Organism: Mus musculus (translated from human by orthology)

Regulation collected from pathway and interaction resources:
Ar (Androgen receptor) regulates transcription of [this gene product] [HTRIdb; PMID 20610535]

Target: Iqcd
Identifier: Q9D3V1
Protein name: Dynein regulatory complex subunit 10